MapMan bin: Cell cycle organisation > mitosis and meiosis > meiotic recombination > meiotic exit
Species: Helianthus annuus
Database: MapMan bin assignment (PLAZA 5.0)
Identifier: 13.3.5.6
Parent bin: Cell cycle organisation > mitosis and meiosis > meiotic recombination
Child terms with annotated genes: Cell cycle organisation > mitosis and meiosis > meiotic recombination > meiotic exit > meiotic exit regulator (MS5/TDM1) (3)

Cell cycle organisation > mitosis and meiosis > meiotic recombination > meiotic exit > meiotic exit regulator (MS5/TDM1) (3):
- HanXRQChr15g0483911
- HanXRQChr16g0531531
- HanXRQChr17g0554711
